EMBL GEMs Moorella mulderi DSM 14980: Tyrosine metabolism
Organism: Moorella mulderi DSM 14980
3 reactions and 2 genes.
The model file names no subsystems; reactions are grouped by the subsystem or pathway that their identifiers have in BiGG, VMH, KEGG or MetaCyc, so a group may be only a fragment of its pathway.

- 5-Carboxymethyl-2-hydroxymuconate -> 5-Carboxy-2-oxohept-3-enedioate in the cytosol. 5 carboxymethyl 2 hydroxymuconate delta isomerase (EC 5.3.3.10), no gene assigned.
- 2-Hydroxyhepta-2-4-dienedioate <-> 2-Oxohept-3-ene-1,7-dioate in the cytosol. 2-hydroxyhepta-2,4-diene-1,7-dioate isomerase, encoded by WP_062284794.1.
- H2O + 2-Oxohept-3-ene-1,7-dioate -> 2,4-Dihydroxyhept-2-enedioate in the cytosol. 2-oxo-hept-3-ene-1,7-dioate hydratase (EC 4.2.1.-), encoded by WP_062283415.1.